One subsystem of EMBL GEMs Devosia crocina IPL20, a genome-scale metabolic model of Devosia crocina IPL20: 3 reactions and 2 genes.
The model file names no subsystems; reactions are grouped by the subsystem or pathway that their identifiers have in BiGG, VMH, KEGG or MetaCyc, so a group may be only a fragment of its pathway.

- Coenzyme A + H2O → 2 H+ + Pantetheine 4'-phosphate + Adenosine 3',5'-bisphosphate in the cytosol. Acyl Carrier Protein Synthase (EC 3.6.1.-), encoded by WP_092421189.1.
- 2-C-methyl-D-erythritol 2,4-cyclodiphosphate + H+ + Ferredoxin (reduced form 4:2) → 1-hydroxy-2-methyl-2-(E)-butenyl 4-diphosphate + H2O + Ferredoxin (oxidized form 4:2) in the cytosol. 2C-methyl-D-erythritol 2,4 cyclodiphosphate dehydratase, encoded by WP_092425527.1.
- D-4'-Phosphopantothenate + CTP + L-Cysteine → N-((R)-4-Phosphopantothenoyl)-L-cysteine + CDP + H+ + Phosphate in the cytosol. Phosphopantothenate-cysteine ligase (EC 6.3.2.5), no gene assigned.

Subsystem: Vitamins and Cofactor Biosynthesis